LPS lipid A biosynthesis in Pollutimonas nitritireducens

Class: Bacterial outer membrane biogenesis. Proteins placed by automatic annotation (unreviewed entries).

Member: glucosamine-1-phosphate N-acetyltransferase (EC 2.3.1.157); UDP-N-acetylglucosamine diphosphorylase (EC 2.7.7.23). Genes: glmU (CR155_02215, A0A2N4ULM1)
  alpha-D-glucosamine 1-phosphate + acetyl-CoA = N-acetyl-alpha-D-glucosamine 1-phosphate + CoA + H(+) [RHEA:13725]
  N-acetyl-alpha-D-glucosamine 1-phosphate + UTP + H(+) = UDP-N-acetyl-alpha-D-glucosamine + diphosphate [RHEA:13509]
Member: UDP-3-O-(3-hydroxymyristoyl)glucosamine N-acyltransferase (EC 2.3.1.191). Genes: lpxD (CR155_08650, A0A2N4UGP7)
  a UDP-3-O-[(3R)-3-hydroxyacyl]-alpha-D-glucosamine + a (3R)-hydroxyacyl-[ACP] = a UDP-2-N,3-O-bis[(3R)-3-hydroxyacyl]-alpha-D-glucosamine + holo-[ACP] + H(+) [RHEA:53836]
Member: lipid-A-disaccharide synthase (EC 2.4.1.182). Genes: lpxB (CR155_08665, A0A2N4UGN2)
  a lipid X + a UDP-2-N,3-O-bis[(3R)-3-hydroxyacyl]-alpha-D-glucosamine = a lipid A disaccharide + UDP + H(+) [RHEA:67828]
